Organism: Erythrobacter longus. Proteins placed by automatic annotation (unreviewed entries).

Member: glucose-6-phosphate isomerase (EC 5.3.1.9). Genes: pgi (EH31_00475, A0A074MZX9)
  alpha-D-glucose 6-phosphate = beta-D-fructose 6-phosphate [RHEA:11816]
Member: triose-phosphate isomerase (EC 5.3.1.1). Genes: tpiA (EH31_02170, A0A074MFC1)
  D-glyceraldehyde 3-phosphate = dihydroxyacetone phosphate [RHEA:18585]
Member: phosphoenolpyruvate carboxykinase (ATP) (EC 4.1.1.49). Genes: pckA (EH31_07830, A0A074MBV5)
  oxaloacetate + ATP = phosphoenolpyruvate + ADP + CO2 [RHEA:18617]

Pathway: gluconeogenesis (carbohydrate biosynthesis) in Erythrobacter longus.
